Arginine and proline metabolism - Qipengyuania xiapuensis
KEGG pathway qxi00330
Organism: Qipengyuania xiapuensis (Prokaryotes > Bacteria > Alphaproteobacteria > Qipengyuania)
Projected from a reference pathway through KEGG orthologs, so not all of it need apply to this organism.
Only part of this genome's gene assignments is listed here.
Class: Metabolism > Amino acid metabolism

Proline degradation, proline => glutamate (module M00970, complete in this genome)
1. L-Proline => (S)-1-Pyrroline-5-carboxylate. L-Proline + Quinone <=> (S)-1-Pyrroline-5-carboxylate + Hydroquinone (R01253, EC 1.5.5.2). Catalysed by RHH-type transcriptional regulator, proline utilization regulon repressor / proline dehydrogenase / delta 1-pyrroline-5-carboxylate dehydrogenase: putA (K3162_07490).
2. (S)-1-Pyrroline-5-carboxylate <=> L-Glutamate 5-semialdehyde. L-Glutamate 5-semialdehyde <=> (S)-1-Pyrroline-5-carboxylate + H2O (R03314). Non-enzymatic.
3. L-Glutamate 5-semialdehyde => L-Glutamate. L-Glutamate 5-semialdehyde + NADP+ + H2O <=> L-Glutamate + NADPH + H+ (R13148, EC 1.2.1.88). Catalysed by RHH-type transcriptional regulator, proline utilization regulon repressor / proline dehydrogenase / delta 1-pyrroline-5-carboxylate dehydrogenase: putA.

Further reactions
* N-Succinyl-L-glutamate 5-semialdehyde => N-Succinyl-L-glutamate. N-Succinyl-L-glutamate 5-semialdehyde + NAD+ + H2O <=> N-Succinyl-L-glutamate + NADH + H+ (R05049, EC 1.2.1.71). Catalysed by succinylglutamic semialdehyde dehydrogenase: astD (K3162_04100).
* L-Glutamate => L-Glutamyl 5-phosphate. ATP + L-Glutamate <=> ADP + L-Glutamyl 5-phosphate (R00239, EC 2.7.2.11). Catalysed by glutamate 5-kinase: proB (K3162_00580), proB (K3162_05050).
* 4-Guanidinobutanamide => 4-Guanidinobutanoate. 4-Guanidinobutanamide + H2O <=> 4-Guanidinobutanoate + Ammonia (R03180, EC 3.5.1.4). Catalysed by amidase: K3162_05860.
* Agmatine => N-Carbamoylputrescine. Agmatine + H2O <=> N-Carbamoylputrescine + Ammonia (R01416, EC 3.5.3.12). Catalysed by agmatine deiminase: K3162_07750.
* N-Carbamoylputrescine => Putrescine. N-Carbamoylputrescine + H2O <=> Putrescine + CO2 + Ammonia (R01152, EC 3.5.1.53). Catalysed by N-carbamoylputrescine amidase: aguB (K3162_06305).
* L-Glutamate 5-semialdehyde => L-Glutamate. L-Glutamate 5-semialdehyde + NAD+ + H2O <=> L-Glutamate + NADH + H+ (R00245, EC 1.2.1.88). Catalysed by RHH-type transcriptional regulator, proline utilization regulon repressor / proline dehydrogenase / delta 1-pyrroline-5-carboxylate dehydrogenase: putA.
* (S)-1-Pyrroline-5-carboxylate => L-Glutamate. (S)-1-Pyrroline-5-carboxylate + NAD+ + 2 H2O <=> L-Glutamate + NADH + H+ (R00707, EC 1.2.1.88). Catalysed by RHH-type transcriptional regulator, proline utilization regulon repressor / proline dehydrogenase / delta 1-pyrroline-5-carboxylate dehydrogenase: putA.
* L-4-Hydroxyglutamate semialdehyde => L-erythro-4-Hydroxyglutamate. L-erythro-4-Hydroxyglutamate + NADH + H+ <=> L-4-Hydroxyglutamate semialdehyde + NAD+ + H2O (R05051, EC 1.2.1.88). Catalysed by RHH-type transcriptional regulator, proline utilization regulon repressor / proline dehydrogenase / delta 1-pyrroline-5-carboxylate dehydrogenase: putA.
* L-1-Pyrroline-3-hydroxy-5-carboxylate => L-erythro-4-Hydroxyglutamate. L-1-Pyrroline-3-hydroxy-5-carboxylate + NAD+ + 2 H2O <=> L-erythro-4-Hydroxyglutamate + NADH + H+ (R04444, EC 1.2.1.88). Catalysed by RHH-type transcriptional regulator, proline utilization regulon repressor / proline dehydrogenase / delta 1-pyrroline-5-carboxylate dehydrogenase: putA.
* L-1-Pyrroline-3-hydroxy-5-carboxylate => L-erythro-4-Hydroxyglutamate. L-1-Pyrroline-3-hydroxy-5-carboxylate + NADP+ + 2 H2O <=> L-erythro-4-Hydroxyglutamate + NADPH + H+ (R04445, EC 1.2.1.88). Catalysed by RHH-type transcriptional regulator, proline utilization regulon repressor / proline dehydrogenase / delta 1-pyrroline-5-carboxylate dehydrogenase: putA.
* Peptide => L-Proline. Peptide + H2O <=> L-Proline + Peptide (R00135, EC 3.4.11.5). Catalysed by proline iminopeptidase: pip (K3162_01215).

Modules complete in this genome
* Proline biosynthesis, glutamate => proline (M00015)
* Proline degradation, proline => glutamate (M00970)
